Chromatin organisation > chromatin structure > structure modulation
Solanum tuberosum, MapMan bin assignment (Mercator4 v7, UniTato)

Identifier: 11.1.3
Parent bin: Chromatin organisation > chromatin structure
Child terms with annotated genes: Chromatin organisation > chromatin structure > structure modulation > chromatin architectural modulator *(HMGA1/2/3) (4); Chromatin organisation > chromatin structure > structure modulation > chromatin architectural modulator *(HMGB1/2/3) (7); Chromatin organisation > chromatin structure > structure modulation > chromatin architectural modulator *(HMGB6) (2); Chromatin organisation > chromatin structure > structure modulation > chromatin architectural modulator *(HMGB9/10/11) (4); Chromatin organisation > chromatin structure > structure modulation > chromatin architectural modulator *(DEK) (4); Chromatin organisation > chromatin structure > structure modulation > chromatin architectural modulator *(PNET2) (2)

Chromatin organisation > chromatin structure > structure modulation > chromatin architectural modulator *(HMGA1/2/3) (4):
- Soltu.DM.03G033550
- Soltu.DM.04G003280
- Soltu.DM.05G021010
- Soltu.DM.11G002420

Chromatin organisation > chromatin structure > structure modulation > chromatin architectural modulator *(HMGB1/2/3) (7):
Soltu.DM.02G008600, Soltu.DM.02G008610, Soltu.DM.02G022630, Soltu.DM.03G003320, Soltu.DM.03G004810, Soltu.DM.04G004730, Soltu.DM.09G000320

Chromatin organisation > chromatin structure > structure modulation > chromatin architectural modulator *(HMGB6) (2):
- Soltu.DM.08G028810
- Soltu.DM.10G009290

Chromatin organisation > chromatin structure > structure modulation > chromatin architectural modulator *(HMGB9/10/11) (4):
Soltu.DM.09G029020 Soltu.DM.12G005010 Soltu.DM.12G020820 Soltu.DM.12G020840

Chromatin organisation > chromatin structure > structure modulation > chromatin architectural modulator *(DEK) (4):
Soltu.DM.07G027230, Soltu.DM.03G020170, Soltu.DM.10G001140, Soltu.DM.06G027990

Chromatin organisation > chromatin structure > structure modulation > chromatin architectural modulator *(PNET2) (2):
Soltu.DM.01G017630, Soltu.DM.02G007510
